Organism: Solanum tuberosum
Source: MapMan bin assignment (PLAZA 5.0)

Proteolytic component ClpP2 (1):
- LOC102604367 (ATP-dependent Clp protease proteolytic subunit-related protein 2, chloroplastic)

Chaperone component ClpX (4):
- PGSC0003DMG401020715
- LOC102602166 (CLP protease regulatory subunit CLPX1, mitochondrial)
- PGSC0003DMG400025772
- PGSC0003DMG402020715

MapMan bin: Protein homeostasis > proteolysis > serine-type peptidase activities > mitochondrion Clp-type protease complex
Identifier: 19.4.2.8
Parent bin: Protein homeostasis > proteolysis > serine-type peptidase activities
Child terms with annotated genes: Protein homeostasis > proteolysis > serine-type peptidase activities > mitochondrion Clp-type protease complex > proteolytic component ClpP2 (1); Protein homeostasis > proteolysis > serine-type peptidase activities > mitochondrion Clp-type protease complex > chaperone component ClpX (4)
